# Phytohormone action > signalling peptides > CRP (cysteine-rich-peptide) category > EPF/EPFL-peptide activity

Organism: Cenchrus purpureus
Source: MapMan bin assignment (PLAZA 5.0)

Phytohormone action > signalling peptides > CRP (cysteine-rich-peptide) category > EPF/EPFL-peptide activity > EPF/EPFL-precursor polypeptide (25):
GWHGAORA046607, GWHGAORA030478, GWHGAORA060799, GWHGAORA061881, GWHGAORA025327, GWHGAORA031139, GWHGAORA021178, GWHGAORA026317, GWHGAORA022717, GWHGAORA010558, GWHGAORA054577, GWHGAORA021140, GWHGAORA003316, GWHGAORA065261, GWHGAORA014747, GWHGAORA019486, GWHGAORA046621, GWHGAORA045935, GWHGAORA045292, GWHGAORA011783, GWHGAORA051456, GWHGAORA019149, GWHGAORA051109, GWHGAORA038280, GWHGAORA037046

Phytohormone action > signalling peptides > CRP (cysteine-rich-peptide) category > EPF/EPFL-peptide activity > EPF-peptide receptor (TMM) (2):
- GWHGAORA032383
- GWHGAORA043992

Identifier: 11.10.2.3
Parent bin: Phytohormone action > signalling peptides > CRP (cysteine-rich-peptide) category
Child terms with annotated genes: Phytohormone action > signalling peptides > CRP (cysteine-rich-peptide) category > EPF/EPFL-peptide activity > EPF/EPFL-precursor polypeptide (25); Phytohormone action > signalling peptides > CRP (cysteine-rich-peptide) category > EPF/EPFL-peptide activity > EPF-peptide receptor (TMM) (2)
